Transport, Outer Membrane in Leptospirillum ferrooxidans C2 3
Subsystem of EMBL GEMs Leptospirillum ferrooxidans C2 3, a genome-scale metabolic model of Leptospirillum ferrooxidans C2 3. It holds 12 reactions and 5 genes.
The model file names no subsystems; reactions are grouped by the subsystem or pathway that their identifiers have in BiGG, VMH, KEGG or MetaCyc, so a group may be only a fragment of its pathway.

1. 4-hydroxybenzaldehyde transport via diffusion (extracellular to periplasm)
   4-Hydroxybenzaldehyde [extracellular space] <-> 4-Hydroxybenzaldehyde [periplasm]
   Genes: WP_014449980.1

2. Arsenate transporter (extracellular to periplasm)
   Arsenate [extracellular space] <-> Arsenate [periplasm]
   Genes: WP_014449980.1

3. Fe-enterobactin transport via ton system (extracellular)
   Fe-enterobactin [extracellular space] + H+ [periplasm] -> H+ [cytosol] + Fe-enterobactin [periplasm]

4. Guanine transport via diffusion (extracellular to periplasm)
   Guanine [extracellular space] <-> Guanine [periplasm]
   Genes: WP_014449980.1

5. KDO(2)-lipid IV A transport via vector (periplasm to extracellular)
   KDO(2)-lipid IV(A) [periplasm] -> KDO(2)-lipid IV(A) [extracellular space]

6. Oxalate:Formate antiporter (extracellular to periplasm)
   Oxalate [extracellular space] <-> Oxalate [periplasm]
   Genes: WP_014449980.1

7. Protoheme transport irreversible out via diffusion (periplasm to extracellular)
   Protoheme [periplasm] -> Protoheme [extracellular space]

8. Toluene  outer membrane porin transport
   Toluene [extracellular space] <-> Toluene [periplasm]
   Genes: WP_014449980.1

9. Novobiocin transport via diffusion (extracellular to periplasm)
   Novobiocin [extracellular space] <-> Novobiocin [periplasm]
   Genes: none (spontaneous)

10. Novobiocin transport via TolC system
   H+ [periplasm] + Novobiocin [periplasm] -> H+ [cytosol] + Novobiocin [extracellular space]
   Genes: (WP_014449300.1 and WP_014449301.1 and WP_014449644.1) or (WP_014449300.1 and WP_014449301.1 and WP_014449928.1)

11. Rifampin transport via diffusion (extracellular to periplasm)
   Rifampin [extracellular space] <-> Rifampin [periplasm]
   Genes: none (spontaneous)

12. Rifampin transport via TolC system
   H+ [periplasm] + Rifampin [periplasm] -> H+ [cytosol] + Rifampin [extracellular space]
   Genes: (WP_014449300.1 and WP_014449301.1 and WP_014449644.1) or (WP_014449300.1 and WP_014449301.1 and WP_014449928.1)

Genes: WP_014449980.1, WP_014449300.1, WP_014449301.1, WP_014449644.1, WP_014449928.1